2-deoxy-D-ribose 1-phosphate degradation in Lactobacillus acetotolerans

Class: Carbohydrate degradation. Proteins placed by automatic annotation (unreviewed entries).

Sub-pathway: D-glyceraldehyde 3-phosphate and acetaldehyde from 2-deoxy-alpha-D-ribose 1-phosphate
Step 2 of 2: deoxyribose-phosphate aldolase (EC 4.1.2.4). Genes: deoC (LBAT_0755, A0A0D6A392)
  2-deoxy-D-ribose 5-phosphate = D-glyceraldehyde 3-phosphate + acetaldehyde [RHEA:12821]
